One subsystem of KBase model GCF_000211855.2, a genome-scale metabolic model of Lacinutrix sp. 5H-3-7-4: 3 reactions and 2 genes.
The model file names no subsystems; reactions are grouped by the subsystem or pathway that their identifiers have in BiGG, VMH, KEGG or MetaCyc, so a group may be only a fragment of its pathway.

1. ammonium-hydroxide:NADP+ oxidoreductase, EC 1.6.6.-, 1.7.1.15, 1.7.1.4
   3 NADH + 5 H+ + Nitrite => 2 H2O + 3 NAD + NH3  (cytosol)
   Genes: LACAL_RS03250

2. carbonate hydro-lyase (carbon-dioxide-forming), EC 4.2.1.1
   H+ + H2CO3 <=> H2O + CO2  (cytosol)
   Genes: LACAL_RS04480

3. Nitrite reductase (NAD(P)H), EC 1.7.1.4
   3 NADPH + 5 H+ + Nitrite => 2 H2O + 3 NADP + NH3  (cytosol)
   Genes: LACAL_RS03250

Subsystem: Nitrogen metabolism